AGORA2 Microbacterium paraoxydans 77MFTsu3 2: Glyoxylate and dicarboxylate metabolism
Organism: Microbacterium paraoxydans 77MFTsu3 2
6 reactions and 3 genes.
Reactions are grouped by the subsystem they have in other AGORA2 strains.

- CoA + H+ + L-malate ⇌ Acetyl-CoA + glyoxylate + H2O in the cytoplasm. Glyoxylate synthase, reversible (EC 2.3.3.9), encoded by 1151126.3.1485_44.peg. MetaNetX MNXR3388.
- glyoxylate + H2O + NAD+ → 2 H+ + NADH + oxalate(2-) in the cytoplasm. Glyoxylate Oxidase, encoded by g.29982.CDS.2533. MetaNetX MNXR100304.
- ATP + D-glycerate → D-Glycerate 2-phosphate + ADP + H+ in the cytoplasm. Glycerate Kinase (EC 2.7.1.165, 2.7.1.31), encoded by g.29982.CDS.1504. KEGG R08572; MetaNetX MNXR100329.
- ATP + D-xylulose → ADP + H+ + D-Xylulose 1-phosphate in the cytoplasm. Ketohexokinase (D-Xylulose) (EC 2.7.1.5), no gene assigned. KEGG R01902; MetaNetX MNXR100937.
- D-Xylulose 1-phosphate ⇌ Dihydroxyacetone phosphate + glycolaldehyde in the cytoplasm. D-Fructose 1-Phosphate D-Glyceraldehyde-3-Phosphate-Lyase (EC 4.1.2.19), no gene assigned. KEGG R01785; MetaNetX MNXR99462.
- H+ + (S)-lactaldehyde + NADH ⇌ (S)-propane-1,2-diol + NAD+ in the cytoplasm. lacaldehyde reductase (S-propane-1,2-diol forming) (EC 1.1.1.77), no gene assigned. Rhea 15936; KEGG R02258; MetaNetX MNXR95714.